Lipoprotein biosynthesis (diacylglyceryl transfer) in Mycobacterium adipatum

Class: Protein modification. Proteins placed by automatic annotation (unreviewed entries).

Member: phosphatidylglycerol--prolipoprotein diacylglyceryl transferase (EC 2.5.1.145). Genes: lgt (A7U43_16940, A0A172UNU9)
  L-cysteinyl-[prolipoprotein] + a 1,2-diacyl-sn-glycero-3-phospho-(1'-sn-glycerol) = an S-1,2-diacyl-sn-glyceryl-L-cysteinyl-[prolipoprotein] + sn-glycerol 1-phosphate + H(+) [RHEA:56712]
